# Valine, leucine and isoleucine biosynthesis - Fusarium oxysporum
KEGG pathway fox00290
Organism: Fusarium oxysporum (Eukaryotes > Fungi > Ascomycetes > Sordariomycetes)
Genes are placed on KEGG's reference pathway by orthology. The organism may not use every step.
Class: Metabolism > Amino acid metabolism

## Valine/isoleucine biosynthesis, pyruvate => valine / 2-oxobutanoate => isoleucine (module M00019, complete in this genome)
Step 1: Pyruvate => (S)-2-Acetolactate. (S)-2-Acetolactate + CO2 <=> 2 Pyruvate (R00226, EC 2.2.1.6). Catalysed by acetolactate synthase I/II/III large subunit: FOXG_11556; acetolactate synthase I/III small subunit: FOXG_08032.
Step 2: (S)-2-Acetolactate <=> 3-Hydroxy-3-methyl-2-oxobutanoic acid (R05071, EC 1.1.1.86). Catalysed by ketol-acid reductoisomerase: FOXG_05288.
Step 3: 3-Hydroxy-3-methyl-2-oxobutanoic acid <=> (R)-2,3-Dihydroxy-3-methylbutanoate. (R)-2,3-Dihydroxy-3-methylbutanoate + NADP+ <=> 3-Hydroxy-3-methyl-2-oxobutanoic acid + NADPH + H+ (R04440, EC 1.1.1.86). Catalysed by ketol-acid reductoisomerase: FOXG_05288.
* Alternative to steps 2-3: (S)-2-Acetolactate => (R)-2,3-Dihydroxy-3-methylbutanoate. (R)-2,3-Dihydroxy-3-methylbutanoate + NADP+ <=> (S)-2-Acetolactate + NADPH + H+ (R04439, EC 1.1.1.86). Catalysed by ketol-acid reductoisomerase: FOXG_05288.
Step 4: (R)-2,3-Dihydroxy-3-methylbutanoate => 3-Methyl-2-oxobutanoic acid. (R)-2,3-Dihydroxy-3-methylbutanoate <=> 3-Methyl-2-oxobutanoic acid + H2O (R04441, EC 4.2.1.9). Catalysed by dihydroxy-acid dehydratase: FOXG_04395, FOXG_10328, FOXG_17230.
Step 5: 3-Methyl-2-oxobutanoic acid => L-Valine. L-Valine + 2-Oxoglutarate <=> 3-Methyl-2-oxobutanoic acid + L-Glutamate (R01214, EC 2.6.1.42). Catalysed by branched-chain amino acid aminotransferase: FOXG_06208, FOXG_08699, FOXG_11975, FOXG_13660, FOXG_15207.
Step 6: New starting compound: 2-Oxobutanoate => (S)-2-Aceto-2-hydroxybutanoate. Pyruvate + 2-Oxobutanoate <=> (S)-2-Aceto-2-hydroxybutanoate + CO2 (R08648, EC 2.2.1.6). Catalysed by acetolactate synthase I/II/III large subunit: FOXG_11556; acetolactate synthase I/III small subunit: FOXG_08032.
Step 7: (S)-2-Aceto-2-hydroxybutanoate <=> (R)-3-Hydroxy-3-methyl-2-oxopentanoate (R05069, EC 1.1.1.86). Catalysed by ketol-acid reductoisomerase: FOXG_05288.
Step 8: (R)-3-Hydroxy-3-methyl-2-oxopentanoate <=> (R)-2,3-Dihydroxy-3-methylpentanoate. (R)-2,3-Dihydroxy-3-methylpentanoate + NADP+ <=> (R)-3-Hydroxy-3-methyl-2-oxopentanoate + NADPH + H+ (R05068, EC 1.1.1.86). Catalysed by ketol-acid reductoisomerase: FOXG_05288.
Step 9: (R)-2,3-Dihydroxy-3-methylpentanoate => (S)-3-Methyl-2-oxopentanoic acid. (R)-2,3-Dihydroxy-3-methylpentanoate <=> (S)-3-Methyl-2-oxopentanoic acid + H2O (R05070, EC 4.2.1.9). Catalysed by dihydroxy-acid dehydratase: FOXG_04395, FOXG_10328, FOXG_17230.
Step 10: (S)-3-Methyl-2-oxopentanoic acid => L-Isoleucine. L-Isoleucine + 2-Oxoglutarate <=> (S)-3-Methyl-2-oxopentanoic acid + L-Glutamate (R02199, EC 2.6.1.42). Catalysed by branched-chain amino acid aminotransferase: FOXG_06208, FOXG_08699, FOXG_11975, FOXG_13660, FOXG_15207.

## Leucine biosynthesis, 2-oxoisovalerate => 2-oxoisocaproate (module M00432, complete in this genome)
Step 1: 3-Methyl-2-oxobutanoic acid + Acetyl-CoA => alpha-Isopropylmalate. alpha-Isopropylmalate + CoA <=> Acetyl-CoA + 3-Methyl-2-oxobutanoic acid + H2O (R01213, EC 2.3.3.13). Catalysed by 2-isopropylmalate synthase: FOXG_02315.
Step 2: alpha-Isopropylmalate <=> (2R,3S)-3-Isopropylmalate. alpha-Isopropylmalate <=> 2-Isopropylmaleate + H2O (R03968, EC 4.2.1.33). Catalysed by 3-isopropylmalate dehydratase: FOXG_06292. Then: (2R,3S)-3-Isopropylmalate <=> 2-Isopropylmaleate + H2O (R04001, EC 4.2.1.33). Catalysed by 3-isopropylmalate dehydratase: FOXG_06292.
Step 3: (2R,3S)-3-Isopropylmalate => 4-Methyl-2-oxopentanoate. (2R,3S)-3-Isopropylmalate + NAD+ <=> (2S)-2-Isopropyl-3-oxosuccinate + NADH + H+ (R04426, EC 1.1.1.85). Catalysed by 3-isopropylmalate dehydrogenase: FOXG_02267, FOXG_04798, FOXG_07826. Then: 4-Methyl-2-oxopentanoate + CO2 <=> (2S)-2-Isopropyl-3-oxosuccinate (R01652). Non-enzymatic.

## Further reactions
* L-Threonine => 2-Oxobutanoate. L-Threonine <=> 2-Oxobutanoate + Ammonia (R00996, EC 4.3.1.19). Catalysed by threonine dehydratase: FOXG_01161, FOXG_05287, FOXG_11956; L-serine/L-threonine ammonia-lyase: FOXG_01638.
* D-erythro-3-Methylmalate => 2-Oxobutanoate. 2-Oxobutanoate + CO2 + NADH + H+ <=> D-erythro-3-Methylmalate + NAD+ (R00994, EC 1.1.1.85). Catalysed by 3-isopropylmalate dehydrogenase: FOXG_02267, FOXG_04798, FOXG_07826.
* L-Leucine <=> 4-Methyl-2-oxopentanoate. L-Leucine + 2-Oxoglutarate <=> 4-Methyl-2-oxopentanoate + L-Glutamate (R01090, EC 2.6.1.42). Catalysed by branched-chain amino acid aminotransferase: FOXG_06208, FOXG_08699, FOXG_11975, FOXG_13660, FOXG_15207.

## Modules complete in this genome
* Valine/isoleucine biosynthesis, pyruvate => valine / 2-oxobutanoate => isoleucine (M00019)
* Isoleucine biosynthesis, threonine => 2-oxobutanoate => isoleucine (M00570)
* Leucine biosynthesis, 2-oxoisovalerate => 2-oxoisocaproate (M00432)
